Organism: Oryza nivara
Source: OnivaraCyc enzyme list, placed on PMN pathways by enzyme name (computationally predicted pathway/genome database)

Reactions in order:
1. butan-1-ol + acetyl-CoA => butyl acetate + coenzyme A (EC 2.3.1.84)
   enzyme: butanol acetyltransferase, encoded by ONIVA01G00310, ONIVA01G18240
2. benzyl alcohol + benzoyl-CoA => benzyl benzoate + coenzyme A (EC 2.3.1.196)
   enzyme: benzoyl-CoA:benzyl alcohol benzoyltransferase, encoded by ONIVA01G33300, ONIVA12G11410, ONIVA12G11430, ONIVA12G11440, ONIVA05G04270, ONIVA11G09300, ONIVA11G09430, ONIVA01G24790, ONIVA10G16890, ONIVA04G16460, ONIVA10G00640, ONIVA10G00650, ONIVA10G00670, ONIVA10G00690, ONIVA10G01460, ONIVA10G02100, ONIVA09G19960, ONIVA04G02180, ONIVA08G13780, ONIVA08G03020, ONIVA03G29280, ONIVA01G44020, ONIVA07G16440, ONIVA06G29640, ONIVA06G29650, ONIVA06G23750
3. benzoyl-CoA + butan-1-ol => butyl benzoate + coenzyme A (EC 2.3.1.84)
   no enzyme is linked to this step in the database
4. propanoyl-CoA + butan-1-ol => butyl propanoate + coenzyme A (EC 2.3.1.84)
   enzyme: propanoyl-CoA:butanol O-propanoyltransferase, encoded by ONIVA01G00310, ONIVA01G18240
5. acetyl-CoA + propan-1-ol => propyl acetate + coenzyme A (EC 2.3.1.84)
   enzyme: acetyl-CoA:propanol O-acetyltransferase, encoded by ONIVA01G00310, ONIVA01G18240
6. propanoyl-CoA + ethanol => ethyl propanoate + coenzyme A (EC 2.3.1.84)
   enzyme: propanoyl-CoA:ethanol O-propanoyltransferase, encoded by ONIVA01G00310, ONIVA01G18240
7. benzoyl-CoA + propan-1-ol => propyl benzoate + coenzyme A (EC 2.3.1.84)
   no enzyme is linked to this step in the database

Genes (28): ONIVA01G00310, ONIVA01G18240, ONIVA01G33300, ONIVA12G11410, ONIVA12G11430, ONIVA12G11440, ONIVA05G04270, ONIVA11G09300, ONIVA11G09430, ONIVA01G24790, ONIVA10G16890, ONIVA04G16460, ONIVA10G00640, ONIVA10G00650, ONIVA10G00670, ONIVA10G00690, ONIVA10G01460, ONIVA10G02100, ONIVA09G19960, ONIVA04G02180, ONIVA08G13780, ONIVA08G03020, ONIVA03G29280, ONIVA01G44020, ONIVA07G16440, ONIVA06G29640, ONIVA06G29650, ONIVA06G23750

The pathway described above is: volatile esters biosynthesis (during fruit ripening)

Identifier: PWY-6801
Synonyms: ethylene-stimulated fruit ester biosynthesis
Pathway class: Metabolic Clusters; Phenylpropanoid Derivative Biosynthesis
Expected taxonomic range: Viridiplantae
Expected taxonomic range: Viridiplantae
References: PMID 21450321, 9177311, 20189207

Summary (from the reference record of this pathway):
The plant hormone ethylene plays an important role in the fruit ripening stages of climacteric fruits. It triggers the formation of complex sets of flavor and aroma volatiles at specific stages of fruit ripening [PMID 9177311]. In kiwi fruits, volatile esters are formed by the action of acyltransferases belonging to BAHD (benzyl alcohol-acetyl-, anthocyanin-O-hydroxy-cinnamoyl-, anthranilate-N-hydroxycinnamoyl/benzoyl-, deacetyl-vindoline) superfamily. The BAHD proteins use Coenzyme A (CoA)-thioesters as acyl donors, and one sub group of alcohol acyltransferases produce volatile esters that are associated with fruity aroma. The alcohol acylation of ripening specific acyltransferases was molecularly analyzed [PMID 21450321]. The fruit ester profiles of the kiwifruit cultivars reach peak levels at the soft end of their eating firmness stage [PMID 9177311]. Methylsulfanyl alkanoate and benzoate esters are part of the volatile profiles of kiwifruit [PMID 20189207]. ethanol is the major alcohol detected in kiwi cultivars and nearly 50% of volatile esters are ethyl esters. About this pathway The changes of volatile profiles in response to ethylene is well researched, and the above pathway documents the volatile ester formation during specific fruit ripening stages. The substrate preferences of the alcohol acyltransferase (AAT) was analyzed and found to be variable in the AAT transcripts of kiwifruit. AT16 possessed benzoyl-CoA:alcohol O-acyltransferase activity and AT9 has an acetyl-CoA:alcohol O-acyltransferase activity. Although ethanol is the main alcohol in ripe kiwifruit, AT16 and AT9 were more reactive with n-butanol as compared to ethanol [PMID 21450321].
